Organism: Vitis vinifera. Proteins placed by automatic annotation (unreviewed entries).

Sub-pathway: trans-cinnamate from L-phenylalanine
Step 1 of 1: phenylalanine ammonia-lyase (EC 4.3.1.24); phenylalanine/tyrosine ammonia-lyase (EC 4.3.1.25). Genes: PAL (A2ICD0), VIT_11s0016g01640 (D7TCJ8), VIT_11s0016g01660 (D7TCK0), VIT_16s0039g01100 (F6HEB0), VIT_16s0039g01110 (F6HEB1), VIT_16s0039g01120 (F6HEB2), VIT_16s0039g01130 (F6HEB3), VIT_16s0039g01170 (F6HEB5), VIT_16s0039g01240 (F6HEB8), VIT_16s0039g01280 (F6HEB9), VIT_16s0039g01300 (F6HEC0), VIT_16s0039g01360 (F6HEC2), VIT_11s0016g01520 (F6HGU6), VIT_13s0019g04460 (F6HNF5), VIT_00s2508g00010 (F6HS12), VIT_00s2849g00010 (F6I2I6), PAL1 (A0A160F0M8), PAL7 (A0A160F0U0), PAL2 (A0A160F1B2), PAL4 (A0A167SVT3), PAL15 (A0A167SVW0)
  L-phenylalanine = (E)-cinnamate + NH4(+) [RHEA:21384]

Not placed at a step:
Other members. Genes: VIT_06s0004g02620 (F6GU19), VIT_08s0040g01710 (A0ACM8QPY6)

Pathway: trans-cinnamate biosynthesis (phenylpropanoid metabolism) in Vitis vinifera.
